One carbon pool by folate - Natrialbaceae archaeon AArc-T1-2
KEGG pathway nara00670
Organism: Natrialbaceae archaeon AArc-T1-2 (Prokaryotes > Archaea > Methanobacteriota > Natrarchaeobaculum)
Genes are placed on KEGG's reference pathway by orthology. The organism may not use every step.
Class: Metabolism > Metabolism of cofactors and vitamins

C1-unit interconversion, prokaryotes (module M00140, complete in this genome):
1. Tetrahydrofolate <=> 5,10-Methylenetetrahydrofolate. 5,10-Methylenetetrahydrofolate + Glycine + H2O <=> Tetrahydrofolate + L-Serine (R00945, EC 2.1.2.1). Catalysed by glycine hydroxymethyltransferase: glyA (QQ977_00795).
2. 5,10-Methylenetetrahydrofolate <=> 5,10-Methenyltetrahydrofolate. 5,10-Methylenetetrahydrofolate + NADP+ <=> 5,10-Methenyltetrahydrofolate + NADPH (R01220, EC 1.5.1.5). Catalysed by methylenetetrahydrofolate dehydrogenase (NADP+) / methenyltetrahydrofolate cyclohydrolase: QQ977_00805.
3. 5,10-Methenyltetrahydrofolate <=> 10-Formyltetrahydrofolate. 5,10-Methenyltetrahydrofolate + H2O <=> 10-Formyltetrahydrofolate + H+ (R01655, EC 3.5.4.9). Catalysed by methylenetetrahydrofolate dehydrogenase (NADP+) / methenyltetrahydrofolate cyclohydrolase: QQ977_00805.
4. 10-Formyltetrahydrofolate <=> Tetrahydrofolate. Tetrahydrofolate + Formate + ATP <=> ADP + Orthophosphate + 10-Formyltetrahydrofolate (R00943, EC 6.3.4.3). Catalysed by formate--tetrahydrofolate ligase: QQ977_11445.

Methionine degradation (module M00035, partly present):
1. L-Methionine => S-Adenosyl-L-methionine. Orthophosphate + Diphosphate + S-Adenosyl-L-methionine <=> ATP + L-Methionine + H2O (R00177, EC 2.5.1.6). Catalysed by S-adenosylmethionine synthetase: QQ977_12175.
2. S-Adenosyl-L-methionine => S-Adenosyl-L-homocysteine. Reaction R04858. No gene is listed for this step.
3. S-Adenosyl-L-homocysteine => L-Homocysteine. S-Adenosyl-L-homocysteine + H2O <=> Adenosine + L-Homocysteine (R00192, EC 3.13.2.1). Catalysed by adenosylhomocysteinase: QQ977_09925.
4. L-Serine + L-Homocysteine => L-Cystathionine. Reaction R01290. No gene is listed for this step.

Further reactions:
- L-Cystathionine => L-Cysteine. L-Cystathionine + H2O <=> L-Cysteine + Ammonia + 2-Oxobutanoate (R01001, EC 4.4.1.1). Catalysed by cystathionine gamma-lyase: QQ977_05390.
- Tetrahydrofolate <=> 5,10-Methylenetetrahydrofolate. [Protein]-S8-aminomethyldihydrolipoyllysine + Tetrahydrofolate <=> Dihydrolipoylprotein + 5,10-Methylenetetrahydrofolate + Ammonia (R04125, EC 2.1.2.10). Catalysed by glycine cleavage system T protein (aminomethyltransferase): gcvT (QQ977_11195), QQ977_11335.
- 5,10-Methylenetetrahydrofolate <=> Dihydrofolate. dUMP + 5,10-Methylenetetrahydrofolate <=> Dihydrofolate + dTMP (R02101, EC 2.1.1.45). Catalysed by thymidylate synthase: thyA (QQ977_13240).
- Dihydrofolate <=> Tetrahydrofolate. Tetrahydrofolate + NAD+ <=> Dihydrofolate + NADH + H+ (R00936, EC 1.5.1.3). Catalysed by dihydrofolate reductase: QQ977_13245.
- Dihydrofolate <=> Tetrahydrofolate. Tetrahydrofolate + NADP+ <=> Dihydrofolate + NADPH + H+ (R00939, EC 1.5.1.3). Catalysed by dihydrofolate reductase: QQ977_13245.
- 5,10-Methenyltetrahydrofolate => Folinic acid. Folinic acid <=> 5,10-Methenyltetrahydrofolate + H2O (R02300, EC 2.1.2.10). Catalysed by glycine cleavage system T protein (aminomethyltransferase): gcvT, QQ977_11335.
- Folinic acid => 5,10-Methenyltetrahydrofolate. ATP + Folinic acid + H+ <=> ADP + Orthophosphate + 5,10-Methenyltetrahydrofolate (R02301, EC 6.3.3.2). Catalysed by 5-formyltetrahydrofolate cyclo-ligase: QQ977_07010.
- 5,10-Methenyltetrahydrofolate => Tetrahydrofolate. 5'-Phosphoribosylglycinamide + 5,10-Methenyltetrahydrofolate + H2O <=> 5'-Phosphoribosyl-N-formylglycinamide + Tetrahydrofolate (R04326, EC 2.1.2.2). Catalysed by phosphoribosylglycinamide/phosphoribosylaminoimidazolecarboxamide formyltransferase: purH (QQ977_14725).
- 10-Formyltetrahydrofolate => Tetrahydrofolate. 10-Formyltetrahydrofolate + H2O <=> Formate + Tetrahydrofolate (R00944, EC 3.5.1.10). Catalysed by formyltetrahydrofolate deformylase: QQ977_14240.
- 10-Formyltetrahydrofolate <=> Tetrahydrofolate. 10-Formyltetrahydrofolate + 5'-Phosphoribosylglycinamide <=> Tetrahydrofolate + 5'-Phosphoribosyl-N-formylglycinamide (R04325, EC 2.1.2.2). Catalysed by phosphoribosylglycinamide/phosphoribosylaminoimidazolecarboxamide formyltransferase: purH.
- 10-Formyltetrahydrofolate <=> Tetrahydrofolate. 10-Formyltetrahydrofolate + 1-(5'-Phosphoribosyl)-5-amino-4-imidazolecarboxamide <=> Tetrahydrofolate + 1-(5'-Phosphoribosyl)-5-formamido-4-imidazolecarboxamide (R04560, EC 2.1.2.3). Catalysed by phosphoribosylglycinamide/phosphoribosylaminoimidazolecarboxamide formyltransferase: purH.
- Folate => Tetrahydrofolate. Tetrahydrofolate + 2 NAD+ <=> Folate + 2 NADH + 2 H+ (R00937, EC 1.5.1.3). Catalysed by dihydrofolate reductase: QQ977_13245.
- Folate => Tetrahydrofolate. Tetrahydrofolate + 2 NADP+ <=> Folate + 2 NADPH + 2 H+ (R00940, EC 1.5.1.3). Catalysed by dihydrofolate reductase: QQ977_13245.
- Folate <=> Dihydrofolate. Dihydrofolate + NAD+ <=> Folate + NADH + H+ (R02235, EC 1.5.1.3). Catalysed by dihydrofolate reductase: QQ977_13245.
- Folate <=> Dihydrofolate. Dihydrofolate + NADP+ <=> Folate + NADPH + H+ (R02236, EC 1.5.1.3). Catalysed by dihydrofolate reductase: QQ977_13245.

Other genes on the map:
- gcvPA (QQ977_14530): aminomethyl-transferring glycine dehydrogenase subunit GcvPA [K00282; EC 1.4.4.2]
- gcvPB (QQ977_14525): aminomethyl-transferring glycine dehydrogenase subunit GcvPB [K00283; EC 1.4.4.2]
- lpdA (QQ977_06105): dihydrolipoyl dehydrogenase [K00382; EC 1.8.1.4]
- gcvH (QQ977_11200): glycine cleavage system protein GcvH [K02437]

Modules complete in this genome:
- C1-unit interconversion, prokaryotes (M00140)
- Glycine cleavage system (M00621)
